Lysine biosynthesis - Tessaracoccus palaemonis
KEGG pathway tej00300
Organism: Tessaracoccus palaemonis (Prokaryotes > Bacteria > Actinomycetota > Tessaracoccus)
The steps and any description are KEGG's general ones. This genome's genes are matched to them by orthology.
Only part of this genome's gene assignments is listed here.
Class: Metabolism > Amino acid metabolism

[Lysine biosynthesis, succinyl-DAP pathway, aspartate => lysine (module M00016, complete in this genome)]
1. L-Aspartate => 4-Phospho-L-aspartate. ATP + L-Aspartate <=> ADP + 4-Phospho-L-aspartate (R00480, EC 2.7.2.4). Catalysed by aspartate kinase: KDB89_01520.
2. 4-Phospho-L-aspartate => L-Aspartate 4-semialdehyde. L-Aspartate 4-semialdehyde + Orthophosphate + NADP+ <=> 4-Phospho-L-aspartate + NADPH + H+ (R02291, EC 1.2.1.11). Catalysed by aspartate-semialdehyde dehydrogenase: KDB89_11655.
3. L-Aspartate 4-semialdehyde => (2S,4S)-4-Hydroxy-2,3,4,5-tetrahydrodipicolinate. L-Aspartate 4-semialdehyde + Pyruvate <=> (2S,4S)-4-Hydroxy-2,3,4,5-tetrahydrodipicolinate + H2O (R10147, EC 4.3.3.7). Catalysed by 4-hydroxy-tetrahydrodipicolinate synthase: dapA (KDB89_03530).
4. (2S,4S)-4-Hydroxy-2,3,4,5-tetrahydrodipicolinate => 2,3,4,5-Tetrahydrodipicolinate. 2,3,4,5-Tetrahydrodipicolinate + NAD+ + H2O <=> (2S,4S)-4-Hydroxy-2,3,4,5-tetrahydrodipicolinate + NADH + H+ (R04198, EC 1.17.1.8). Catalysed by 4-hydroxy-tetrahydrodipicolinate reductase: dapB (KDB89_08870). Alternatively: 2,3,4,5-Tetrahydrodipicolinate + NADP+ + H2O <=> (2S,4S)-4-Hydroxy-2,3,4,5-tetrahydrodipicolinate + NADPH + H+ (R04199, EC 1.17.1.8). Catalysed by 4-hydroxy-tetrahydrodipicolinate reductase: dapB.
5. 2,3,4,5-Tetrahydrodipicolinate => N-Succinyl-2-L-amino-6-oxoheptanedioate. Succinyl-CoA + 2,3,4,5-Tetrahydrodipicolinate + H2O <=> CoA + N-Succinyl-2-L-amino-6-oxoheptanedioate (R04365, EC 2.3.1.117). Catalysed by 2,3,4,5-tetrahydropyridine-2,6-dicarboxylate N-succinyltransferase: dapD (KDB89_03470).
6. N-Succinyl-2-L-amino-6-oxoheptanedioate <=> N-Succinyl-LL-2,6-diaminoheptanedioate. N-Succinyl-LL-2,6-diaminoheptanedioate + 2-Oxoglutarate <=> N-Succinyl-2-L-amino-6-oxoheptanedioate + L-Glutamate (R04475, EC 2.6.1.17). Catalysed by acetylornithine/N-succinyldiaminopimelate aminotransferase: KDB89_05330; N-succinyldiaminopimelate aminotransferase: KDB89_12410.
7. N-Succinyl-LL-2,6-diaminoheptanedioate => LL-2,6-Diaminoheptanedioate. N-Succinyl-LL-2,6-diaminoheptanedioate + H2O <=> Succinate + LL-2,6-Diaminoheptanedioate (R02734, EC 3.5.1.18). Catalysed by succinyl-diaminopimelate desuccinylase: dapE (KDB89_03490).
8. LL-2,6-Diaminoheptanedioate <=> meso-2,6-Diaminoheptanedioate (R02735, EC 5.1.1.7). Catalysed by diaminopimelate epimerase: dapF (KDB89_05720).
9. meso-2,6-Diaminoheptanedioate => L-Lysine. meso-2,6-Diaminoheptanedioate <=> L-Lysine + CO2 (R00451, EC 4.1.1.20). Catalysed by diaminopimelate decarboxylase: lysA (KDB89_06285).

[Further reactions]
- meso-2,6-Diaminoheptanedioate => UDP-N-acetylmuramoyl-L-alanyl-gamma-D-glutamyl-meso-2,6-diaminopimelate. ATP + UDP-N-acetylmuramoyl-L-alanyl-D-glutamate + meso-2,6-Diaminoheptanedioate <=> ADP + Orthophosphate + UDP-N-acetylmuramoyl-L-alanyl-gamma-D-glutamyl-meso-2,6-diaminopimelate (R02788, EC 6.3.2.13). Catalysed by UDP-N-acetylmuramoyl-L-alanyl-D-glutamate--2,6-diaminopimelate ligase: KDB89_09530.
- UDP-N-acetylmuramoyl-L-alanyl-gamma-D-glutamyl-meso-2,6-diaminopimelate => UDP-N-acetylmuramoyl-L-alanyl-D-glutamyl-6-carboxy-L-lysyl-D-alanyl-D-alanine. ATP + UDP-N-acetylmuramoyl-L-alanyl-gamma-D-glutamyl-meso-2,6-diaminopimelate + D-Alanyl-D-alanine <=> ADP + Orthophosphate + UDP-N-acetylmuramoyl-L-alanyl-D-glutamyl-6-carboxy-L-lysyl-D-alanyl-D-alanine (R04617, EC 6.3.2.10). Catalysed by UDP-N-acetylmuramoyl-tripeptide--D-alanyl-D-alanine ligase: KDB89_09525.
- L-Homoserine <=> L-Aspartate 4-semialdehyde. L-Homoserine + NAD+ <=> L-Aspartate 4-semialdehyde + NADH + H+ (R01773, EC 1.1.1.3). Catalysed by homoserine dehydrogenase: KDB89_06290.
- L-Homoserine <=> L-Aspartate 4-semialdehyde. L-Homoserine + NADP+ <=> L-Aspartate 4-semialdehyde + NADPH + H+ (R01775, EC 1.1.1.3). Catalysed by homoserine dehydrogenase: KDB89_06290.

[Modules complete in this genome]
- Lysine biosynthesis, succinyl-DAP pathway, aspartate => lysine (M00016)
